Organism: Solanum lycopersicum
Source: MapMan bin assignment (PLAZA 5.0)

Component (1):
- EDS1 (protein EDS1)

Component (1):
LOC101257028

Component (2):
LOC101246309, LOC101260601

MapMan bin: External stimuli response > pathogen > effector-triggered immunity (ETI) network > EDS1-PAD4/SAG101 signalling heterodimers
Identifier: 26.9.2.4
Parent bin: External stimuli response > pathogen > effector-triggered immunity (ETI) network
Child terms with annotated genes: External stimuli response > pathogen > effector-triggered immunity (ETI) network > EDS1-PAD4/SAG101 signalling heterodimers > component EDS1 (1); External stimuli response > pathogen > effector-triggered immunity (ETI) network > EDS1-PAD4/SAG101 signalling heterodimers > component PAD4 (1); External stimuli response > pathogen > effector-triggered immunity (ETI) network > EDS1-PAD4/SAG101 signalling heterodimers > component SAG101 (2)
